Protoporphyrin-IX biosynthesis in Achromobacter arsenitoxydans SY8

Class: Porphyrin-containing compound metabolism. Proteins placed by automatic annotation (unreviewed entries).

Sub-pathway: 5-aminolevulinate from L-glutamyl-tRNA(Glu)
Step 1 of 2: glutamyl-tRNA reductase (EC 1.2.1.70). Genes: hemA (KYC_23688, H0FD78)
  (S)-4-amino-5-oxopentanoate + tRNA(Glu) + NADP(+) = L-glutamyl-tRNA(Glu) + NADPH + H(+) [RHEA:12344]
Step 2 of 2: glutamate-1-semialdehyde 2,1-aminomutase (EC 5.4.3.8). Genes: hemL (KYC_19014, H0FAJ6)
  (S)-4-amino-5-oxopentanoate = 5-aminolevulinate [RHEA:14265]

Sub-pathway: coproporphyrinogen-III from 5-aminolevulinate
Step 1 of 4: porphobilinogen synthase (EC 4.2.1.24). Genes: KYC_28607 (H0FG01)
  2 5-aminolevulinate = porphobilinogen + 2 H2O + H(+) [RHEA:24064]
Step 2 of 4: hydroxymethylbilane synthase (EC 2.5.1.61). Genes: hemC (KYC_16612, H0F970)
  4 porphobilinogen + H2O = hydroxymethylbilane + 4 NH4(+) [RHEA:13185]
Step 4 of 4: uroporphyrinogen decarboxylase (EC 4.1.1.37). Genes: hemE (KYC_24807, H0FDV1)
  uroporphyrinogen III + 4 H(+) = coproporphyrinogen III + 4 CO2 [RHEA:19865]

Sub-pathway: protoporphyrinogen-IX from coproporphyrinogen-III (AdoMet route)
Step 1 of 1: coproporphyrinogen dehydrogenase (EC 1.3.98.3). Genes: KYC_05986 (H0F358)
  coproporphyrinogen III + 2 S-adenosyl-L-methionine = protoporphyrinogen IX + 2 5'-deoxyadenosine + 2 L-methionine + 2 CO2 [RHEA:15425]

Sub-pathway: protoporphyrinogen-IX from coproporphyrinogen-III (O2 route)
Step 1 of 1: coproporphyrinogen oxidase (EC 1.3.3.3). Genes: hemF (KYC_18825, H0FA87)
  coproporphyrinogen III + O2 + 2 H(+) = protoporphyrinogen IX + 2 CO2 + 2 H2O [RHEA:18257]

Sub-pathway: protoporphyrin-IX from protoporphyrinogen-IX
Step 1 of 1. Genes: KYC_10808 (H0F5W8), KYC_19724 (H0FAY8)
  protoporphyrinogen IX + 3 A = protoporphyrin IX + 3 AH2 [RHEA:62000]
